Pseudomonas cimarronensis MAC6
==============================

Carbohydrate-active enzymes of this genome, by CAZy family (locus or protein name [GenBank protein]).
Taxonomy ID: 3401633
Lineage: cellular organisms; Bacteria; Pseudomonadati; Pseudomonadota; Gammaproteobacteria; Pseudomonadales; Pseudomonadaceae; Pseudomonas
Glycoside Hydrolases (GH) in 16 proteins; GlycosylTransferases (GT) in 28 proteins; Carbohydrate Esterases (CE) in 3 proteins; Carbohydrate-Binding Modules (CBM) in 5 proteins

GH3
  ACOCLD_09795 (NagZ) [XQW33249.1]
GH17
  ACOCLD_15640 [XQW30568.1]
GH17+GT2
  ACOCLD_08550 [XQW32951.1]
GH23
  ACOCLD_09715 [XQW33177.1]
  ACOCLD_11260 [XQW29770.1]
  ACOCLD_13625 [XQW30205.1]
  ACOCLD_07860 (MltF) [XQW32817.1]
  ACOCLD_14725 [XQW30405.1]
GH23+CBM50+CBM50+CBM50
  ACOCLD_13830 [XQW30245.1]
GH33
  ACOCLD_03515 [XQW31995.1]
GH50
  ACOCLD_15075 [XQW33298.1]
GH73
  ACOCLD_09080 (FlgJ) [XQW33055.1]
GH103
  ACOCLD_18920 [XQW31175.1]
  ACOCLD_18960 (MltB) [XQW33326.1]
GHnc
  ACOCLD_18830 [XQW31159.1]
GT2
  ACOCLD_08395 [XQW32921.1]
  ACOCLD_00625 (PgaC) [XQW31440.1]
  ACOCLD_05095 [XQW32300.1]
  ACOCLD_11700 [XQW29853.1]
GT4
  ACOCLD_16790 [XQW30787.1]
  ACOCLD_05295 [XQW32339.1]
  ACOCLD_09250 [XQW33089.1]
  ACOCLD_09495 [XQW33134.1]
  ACOCLD_09460 [XQW33127.1]
  ACOCLD_05260 [XQW32332.1]
GT9
  ACOCLD_05250 (WaaF) [XQW32330.1]
  ACOCLD_05255 (WaaC) [XQW32331.1]
GT19
  ACOCLD_08665 (LpxB) [XQW32974.1]
GT20
  ACOCLD_13430 (GgpS) [XQW30173.1]
GT25
  ACOCLD_05300 [XQW32340.1]
GT28
  ACOCLD_06745 (MurG) [XQW32608.1]
GT30
  ACOCLD_05380 (WaaA) [XQW32356.1]
GT32
  ACOCLD_05315 [XQW32343.1]
GT41
  ACOCLD_09095 [XQW33058.1]
GT51
  ACOCLD_19310 (PbpC) [XQW31242.1]
  ACOCLD_04955 [XQW32275.1]
  ACOCLD_17475 (MrcB) [XQW30903.1]
  ACOCLD_04560 (MtgA) [XQW32198.1]
GT104
  ACOCLD_10750 (EarP) [XQW29686.1]
GT119
  ACOCLD_06740 (FtsW) [XQW32607.1]
  ACOCLD_18965 (RodA) [XQW33327.1]
GT133
  ACOCLD_09450 [XQW33125.1]
CE4
  ACOCLD_13270 (PuuE) [XQW30141.1]
CE4+GH153
  ACOCLD_00630 (PgaB) [XQW31441.1]
CE11
  ACOCLD_06775 (LpxC) [XQW32613.1]
CBM50
  ACOCLD_04250 (LysM) [XQW32137.1]
  ACOCLD_08755 [XQW32991.1]
  ACOCLD_02800 [XQW31852.1]
  ACOCLD_05515 [XQW32382.1]